Pathway: beta-Alanine metabolism - Brevibacterium koreense
KEGG pathway bkr00410
Organism: Brevibacterium koreense (Prokaryotes > Bacteria > Actinomycetota > Brevibacterium)
Projected from a reference pathway through KEGG orthologs, so not all of it need apply to this organism.
Class: Metabolism > Metabolism of other amino acids

Reactions:
Propanoyl-CoA <=> Propenoyl-CoA. Propanoyl-CoA + Oxygen <=> Propenoyl-CoA + Hydrogen peroxide (R12356, EC 1.3.3.6). Catalysed by acyl-CoA oxidase: AAFP32_08460.
Propenoyl-CoA <=> 3-Hydroxypropionyl-CoA. 3-Hydroxypropionyl-CoA <=> Propenoyl-CoA + H2O (R03045, EC 4.2.1.17). Catalysed by enoyl-CoA hydratase: AAFP32_05020; 3-hydroxyacyl-CoA dehydrogenase / enoyl-CoA hydratase / 3-hydroxybutyryl-CoA epimerase: AAFP32_03870.
beta-Alanine <=> 3-Oxopropanoate. beta-Alanine + 2-Oxoglutarate <=> 3-Oxopropanoate + L-Glutamate (R00908, EC 2.6.1.19, 2.6.1.55). Catalysed by 4-aminobutyrate aminotransferase / (S)-3-amino-2-methylpropionate transaminase / 5-aminovalerate transaminase: gabT (AAFP32_14130); taurine---2-oxoglutarate transaminase: AAFP32_02885, AAFP32_14405.
beta-Alanine => Pantothenate. ATP + (R)-Pantoate + beta-Alanine <=> AMP + Diphosphate + Pantothenate (R02473, EC 6.3.2.1). Catalysed by pantoate--beta-alanine ligase: panC (AAFP32_12470).
3-Ureidopropionate <=> beta-Alanine. 3-Ureidopropionate + H2O <=> beta-Alanine + CO2 + Ammonia (R00905, EC 3.5.1.6). Catalysed by beta-ureidopropionase / N-carbamoyl-L-amino-acid hydrolase: AAFP32_01080, AAFP32_01130, AAFP32_11405, AAFP32_16145.
3-Aminopropanal => beta-Alanine. 3-Aminopropanal + NAD+ + H2O <=> beta-Alanine + NADH + H+ (R00904, EC 1.2.1.3, 1.2.1.5). Catalysed by aldehyde dehydrogenase (NAD+): AAFP32_02585, AAFP32_13755; aldehyde dehydrogenase (NAD(P)+): AAFP32_11025.
4-Aminobutyraldehyde => 4-Aminobutanoate. 4-Aminobutyraldehyde + NAD+ + H2O <=> 4-Aminobutanoate + NADH + H+ (R02549, EC 1.2.1.3). Catalysed by aldehyde dehydrogenase (NAD+): AAFP32_02585, AAFP32_13755.
1,3-Diaminopropane => 3-Aminopropanal. 1,3-Diaminopropane + Oxygen + H2O <=> 3-Aminopropanal + Ammonia + Hydrogen peroxide (R03139, EC 1.4.3.21). Catalysed by primary-amine oxidase: AAFP32_02760.
